Pathway: Biosynthesis of unsaturated fatty acids - Amycolatopsis acidiphila
KEGG pathway aacd01040
Organism: Amycolatopsis acidiphila (Prokaryotes > Bacteria > Actinomycetota > Amycolatopsis)
Genes are placed on KEGG's reference pathway by orthology. The organism may not use every step.
Class: Metabolism > Lipid metabolism

[Reactions]
(6Z,9Z,12Z,15Z,18Z,21Z)-Tetracosahexaenoyl-CoA => (2E,6Z,9Z,12Z,15Z,18Z,21Z)-Tetracosaheptaenoyl-CoA. (6Z,9Z,12Z,15Z,18Z,21Z)-Tetracosahexaenoyl-CoA + Oxygen <=> (2E,6Z,9Z,12Z,15Z,18Z,21Z)-Tetracosaheptaenoyl-CoA + Hydrogen peroxide (R07934, EC 1.3.3.6). Catalysed by acyl-CoA oxidase: LWP59_33610.
(6Z,9Z,12Z,15Z,18Z)-Tetracosapentaenoyl-CoA => (2E,6Z,9Z,12Z,15Z,18Z)-Tetracosahexaenoyl-CoA. (6Z,9Z,12Z,15Z,18Z)-Tetracosapentaenoyl-CoA + Oxygen <=> (2E,6Z,9Z,12Z,15Z,18Z)-Tetracosahexaenoyl-CoA + Hydrogen peroxide (R07950, EC 1.3.3.6). Catalysed by acyl-CoA oxidase: LWP59_33610.
Palmitoyl-CoA => Hexadecanoic acid. Palmitoyl-CoA + H2O <=> CoA + Hexadecanoic acid (R01274, EC 3.1.2.2, 3.1.2.20, 3.1.2.-). Catalysed by acyl-CoA thioesterase I: LWP59_06090; acyl-CoA thioesterase II: LWP59_12245, LWP59_24295, LWP59_24955, tesB (LWP59_29445).
Stearoyl-CoA => Oleoyl-CoA. Stearoyl-CoA + 2 Ferrocytochrome b5 + Oxygen + 2 H+ <=> Oleoyl-CoA + 2 Ferricytochrome b5 + 2 H2O (R02222, EC 1.14.19.1). Catalysed by stearoyl-CoA desaturase (Delta-9 desaturase): LWP59_21000, LWP59_34110, LWP59_37140.
Links Stearoyl-CoA and Oleoyl-CoA. Stearoyl-CoA + NADPH + H+ + Oxygen <=> Oleoyl-CoA + NADP+ + 2 H2O (R12048, EC 1.14.19.-). Catalysed by NADPH-dependent stearoyl-CoA 9-desaturase: LWP59_19315, LWP59_31145; stearoyl-CoA 9-desaturase NADPH oxidoreductase: LWP59_19310, LWP59_31140, LWP59_34920.
Palmitoyl-CoA => Palmitoleoyl-CoA. Palmitoyl-CoA + 2 Ferrocytochrome b5 + Oxygen + 2 H+ <=> Palmitoleoyl-CoA + 2 Ferricytochrome b5 + 2 H2O (R12173, EC 1.14.19.1). Catalysed by stearoyl-CoA desaturase (Delta-9 desaturase): LWP59_21000, LWP59_34110, LWP59_37140.
